Methane metabolism in unclassified Lachnoclostridium (metagenomic species pangenome msp_0402)
Subsystem of Gut microbiome atlas model msp_0402, a genome-scale metabolic model of unclassified Lachnoclostridium (metagenomic species pangenome msp_0402). It holds 6 reactions.
The model file names no subsystems; reactions are grouped by the subsystem or pathway that their identifiers have in BiGG, VMH, KEGG or MetaCyc, so a group may be only a fragment of its pathway.

reaction | equation | compartment | EC | gene rule | PMID
rxn00377: S-Formylglutathione hydrolase | H2O + S-Formylglutathione → GSH + Formate + H+ | cytosol | 3.1.2.12 | - | -
rxn01048: D-Xylulose-5-phosphate:formaldehyde glycolaldehydetransferase | Formaldehyde + D-Xylulose5-phosphate → Glyceraldehyde3-phosphate + Glycerone | cytosol | 2.2.1.3 | - | -
rxn00786: D-Fructose-1,6-bisphosphate D-glyceraldehyde-3-phosphate-lyase | D-fructose-1,6-bisphosphate ⇌ Glycerone-phosphate + Glyceraldehyde3-phosphate | cytosol | 4.1.2.13 | - | -
rxn06299: Hydrogen:(acceptor) oxidoreductase | Coenzyme F420 + H2 → Reduced coenzyme F420 | cytosol | 1.12.98.1 | - | -
rxn00545: ATP:D-fructose-6-phosphate 1-phosphotransferase | ATP + D-fructose-6-phosphate → ADP + D-fructose-1,6-bisphosphate | cytosol | 2.7.1.11 | - | -
rxn00549: D-Fructose-1,6-bisphosphate 1-phosphohydrolase | H2O + D-fructose-1,6-bisphosphate → Phosphate + H+ + D-fructose-6-phosphate | cytosol | 3.1.3.11 | - | -